One subsystem of AGORA2 Brachyspira aalborgi PC4597II, a genome-scale metabolic model of Brachyspira aalborgi PC4597II, version 2.01: 8 reactions and 6 genes.

1. 5aizc decarboxylase, EC 4.1.1.21
   5-amino-1-(5-phospho-D-ribosyl)imidazole-4-carboxylate + H+ => 5-amino-1-(5-phospho-D-ribosyl)imidazole + CO2  (cytosol)
   Genes: (Brachyspira_aalborgi_PC4597II__.RAST.CDS.1917 and unknown gene) or Brachyspira_aalborgi_PC4597II__.RAST.CDS.1917
   MetaNetX MNXR81638

2. 5-Nucleotidase (IMP), EC 3.1.3.5, 3.1.3.99
   H2O + IMP => Inosine + phosphate  (cytosol)
   Genes: Brachyspira_aalborgi_PC4597II__.RAST.CDS.344 or Brachyspira_aalborgi_PC4597II__.RAST.CDS.1696
   Rhea 27721; KEGG R01126; MetaNetX MNXR102030

3. Purine-Nucleoside Phosphorylase (Inosine), EC 2.4.2.1, 2.4.2.15
   Inosine + phosphate <=> Hypoxanthine + alpha-D-Ribose 1-phosphate  (cytosol)
   Genes: Brachyspira_aalborgi_PC4597II__.RAST.CDS.376
   Rhea 27649; KEGG R01863; MetaNetX MNXR103347

4. Purine-Nucleoside Phosphorylase (Deoxyinosine), EC 2.4.2.1, 2.4.2.4
   Deoxyinosine + phosphate <=> 2-Deoxy-D-ribose 1-phosphate + Hypoxanthine  (cytosol)
   Genes: Brachyspira_aalborgi_PC4597II__.RAST.CDS.376
   Rhea 27753; KEGG R02748; MetaNetX MNXR103348

5. Purine-Nucleoside Phosphorylase (Deoxyadenosine), EC 2.4.2.1
   2-deoxyadenosine + phosphate <=> 2-Deoxy-D-ribose 1-phosphate + Adenine  (cytosol)
   Genes: Brachyspira_aalborgi_PC4597II__.RAST.CDS.376
   Rhea 27745; KEGG R02557; MetaNetX MNXR103344

6. Purine-Nucleoside Phosphorylase (Deoxyguanosine), EC 2.4.2.1, 2.4.2.4
   Deoxyguanosine + phosphate <=> 2-Deoxy-D-ribose 1-phosphate + Guanine  (cytosol)
   Genes: Brachyspira_aalborgi_PC4597II__.RAST.CDS.376
   Rhea 27741; KEGG R01969; MetaNetX MNXR103346

7. Purine-Nucleoside Phosphorylase (Guanosine), EC 2.4.2.1, 2.4.2.15
   Guanosine + phosphate <=> Guanine + alpha-D-Ribose 1-phosphate  (cytosol)
   Genes: Brachyspira_aalborgi_PC4597II__.RAST.CDS.376
   Rhea 13236; KEGG R02147; MetaNetX MNXR103345

8. Xanthine phosphoribosyltransferase, reversible, EC 2.4.2.22, 2.4.2.8
   Diphosphate + Xanthosine 5-phosphate <=> 5-Phospho-alpha-D-ribose 1-diphosphate + Xanthine  (cytosol)
   Genes: Brachyspira_aalborgi_PC4597II__.RAST.CDS.881 or Brachyspira_aalborgi_PC4597II__.RAST.CDS.1009
   MetaNetX MNXR70076

Subsystem: Purine catabolism